FMN biosynthesis in Ceratobasidium theobromae

Class: Cofactor biosynthesis. Proteins placed by automatic annotation (unreviewed entries).

Other members. Genes: CTheo_3133 (A0A5N5QNP1)
